Organism: Oryza sativa ssp. japonica
Source: MapMan bin assignment (PLAZA 5.0)

Biosynthesis (14):
LOC4325058 LOC4329712 LOC4333312 LOC4336343 LOC4338054 LOC4338859 LOC4340182 LOC4341851 LOC4344520 LOC4347234 LOC4351518 LOC4352919 LOC9271764 Os01g0877400

Modification (2):
- LOC4324837 (uncharacterized LOC4324837)
- LOC4352047 (uncharacterized LOC4352047)

MapMan bin: Cell wall organisation > hemicellulose > arabinogalactan
Identifier: 21.2.5
Parent bin: Cell wall organisation > hemicellulose
Child terms with annotated genes: Cell wall organisation > hemicellulose > arabinogalactan > biosynthesis (14); Cell wall organisation > hemicellulose > arabinogalactan > modification (2)
